Protein lipoylation via exogenous pathway in Drosophila simulans

Class: Protein modification. Proteins placed by automatic annotation (unreviewed entries).

Other members. Genes: Dsim\GD11173 (Dsim_GD11173, B4QHH3)
